Organism: Hordeum vulgare
Source: MapMan bin assignment (PLAZA 5.0)

Genes assigned to this bin (1):
- Horvu_MOREX_4H01G225600

MapMan bin: Cell wall organisation > cell wall proteins > hydroxyproline-rich glycoprotein activities > extensin activities > extensin glycosylation > extensin beta-1,3-arabinofuranosyltransferase (XEG113)
Identifier: 21.4.1.3.3.3
Parent bin: Cell wall organisation > cell wall proteins > hydroxyproline-rich glycoprotein activities > extensin activities > extensin glycosylation
